# Protein modification > phosphorylation > protein kinase (BUD32)

Organism: Solanum lycopersicum
Source: MapMan bin assignment (MapMan store resource 539)

Genes assigned to this bin (2):
- LOC101255414 (probable serine/threonine-protein kinase BUD32 homolog)
- LOC101262835 (uncharacterized LOC101262835)

Identifier: 18.4.9
Parent bin: Protein modification > phosphorylation
